EMBL GEMs Luteimonas huabeiensis HB2: Alternate Carbon Metabolism
Organism: Luteimonas huabeiensis HB2
59 reactions and 53 genes.
The model file names no subsystems; reactions are grouped by the subsystem or pathway that their identifiers have in BiGG, VMH, KEGG or MetaCyc, so a group may be only a fragment of its pathway.

reaction | equation | compartment | EC | gene rule | PMID
5DGLCNR: 5-dehydro-D-gluconate reductase | 5-Dehydro-D-gluconate + H+ + NADPH ⇌ D-Gluconate + NADP+ | cytosol | 1.1.1.69 | WP_024888725.1 or WP_024888811.1 | -
A5PISO: Arabinose-5-phosphate isomerase | D-Ribulose 5-phosphate ⇌ D-Arabinose 5-phosphate | cytosol | 5.3.1.13 | WP_024889739.1 | -
ACM6PH: N-acetylmuramate 6-phosphate hydrolase | N-acetylmuramate 6-phosphate + H2O → N-Acetyl-D-glucosamine 6-phosphate + D-Lactate | cytosol | 4.2.1.126 | - | -
AGDC: N-acetylglucosamine-6-phosphate deacetylase | N-Acetyl-D-glucosamine 6-phosphate + H2O → Acetate + D-Glucosamine 6-phosphate | cytosol | 3.5.1.25 | WP_043688965.1 | -
ADNUC: Adenosine hydrolase | Adenosine + H2O → Adenine + D-Ribose | cytosol | 3.2.2.8 | WP_024889237.1 | -
RBK: Ribokinase | ATP + D-Ribose → ADP + H+ + Alpha-D-Ribose 5-phosphate | cytosol | 2.7.1.15 | WP_024891473.1 | -
ALCD19: Alcohol dehydrogenase (glycerol) | D-Glyceraldehyde + H+ + NADH ⇌ Glycerol + NAD+ | cytosol | 1.1.1.72 | WP_024888980.1 | -
ALDD19xr: Aldehyde dehydrogenase (phenylacetaldehyde, NAD) | H2O + NAD+ + Phenylacetaldehyde ⇌ 2 H+ + NADH + Phenylacetic acid | cytosol | 1.2.1.5 | WP_024888973.1 | -
ALDD2x: Aldehyde dehydrogenase (acetaldehyde, NAD) | Acetaldehyde + H2O + NAD+ → Acetate + 2 H+ + NADH | cytosol | 1.2.1.5 | WP_024888706.1 or WP_024888973.1 or WP_024889959.1 | -
ALDD2y: Aldehyde dehydrogenase (acetaldehyde, NADP) | Acetaldehyde + H2O + NADP+ → Acetate + 2 H+ + NADPH | cytosol | 1.2.1.5 | WP_024888706.1 | -
ALDD3y: Aldehyde dehydrogenase (propanal, NADP) | H2O + NADP+ + Propanal → 2 H+ + NADPH + Propionate (n-C3:0) | cytosol | - | WP_024888706.1 | -
ACCOAL: Acetate-CoA ligase (ADP-forming) | ATP + CoA + Propionate (n-C3:0) → ADP + Phosphate + Propanoyl-CoA | cytosol | 6.2.1.13 | WP_024891196.1 or WP_043688887.1 | -
MCITS: 2-methylcitrate synthase | H2O + Oxaloacetate + Propanoyl-CoA → 2-Methylcitrate + CoA + H+ | cytosol | 2.3.3.5 | WP_024891193.1 or WP_024891195.1 | -
MCITD: 2-methylcitrate dehydratase | 2-Methylcitrate → Cis-2-Methylaconitate + H2O | cytosol | 4.2.1.79 | WP_024891186.1 | -
MICITDr: 2-methylisocitrate dehydratase | Cis-2-Methylaconitate + H2O ⇌ Methylisocitrate | cytosol | 4.2.1.99 | WP_024889152.1 or WP_024890255.1 or WP_024890258.1 | -
MCITL2: Methylisocitrate lyase | Methylisocitrate ⇌ Pyruvate + Succinate | cytosol | 4.1.3.30 | WP_024891194.1 | -
PPCSCT: Propanoyl-CoA: succinate CoA-transferase | Propanoyl-CoA + Succinate → Propionate (n-C3:0) + Succinyl-CoA | cytosol | 2.8.3.1 | WP_024888782.1 | -
PPAKr: Propionate kinase | ADP + Propanoyl phosphate ⇌ ATP + Propionate (n-C3:0) | cytosol | 2.7.2.15 | WP_024889080.1 or WP_024889352.1 or WP_024890056.1 | -
MMM: Methylmalonyl-CoA mutase | Succinyl-CoA → (S)-Methylmalonyl-CoA | cytosol | - | WP_024890441.1 | -
MMCD: Methylmalonyl-CoA decarboxylase | H+ + (S)-Methylmalonyl-CoA → CO2 + Propanoyl-CoA | cytosol | 4.1.1.9 | - | -
PTA2: Phosphate acetyltransferase | Phosphate + Propanoyl-CoA → CoA + Propanoyl phosphate | cytosol | 2.3.1.8 | - | -
MME: Methylmalonyl-CoA epimerase | (R)-Methylmalonyl-CoA ⇌ (S)-Methylmalonyl-CoA | cytosol | 5.1.99.1 | WP_024889567.1 | -
MMM2: Methylmalonyl-CoA mutase | Succinyl-CoA → (R)-Methylmalonyl-CoA | cytosol | 5.4.99.2 | WP_024890441.1 | -
ALDD4: Aldehyde dehydrogenase (butanal, NAD) | Butanal + H2O + NAD+ → Butyrate (n-C4:0) + 2 H+ + NADH | cytosol | - | WP_024888973.1 | -
BUTAFDOR: Butyraldehyde:ferredoxin oxidoreductase | Butanal + H2O + Ferredoxin (oxidized form 4:2) ⇌ Butyrate (n-C4:0) + 3 H+ + Ferredoxin (reduced form 4:2) | cytosol | - | - | -
VOR3b: 3-methyl-2-oxopentanoate dehydrogenase (ferredoxin) | (S)-3-Methyl-2-oxopentanoate + CoA + Ferredoxin (oxidized form 4:2) ⇌ CO2 + H+ + 2-Methylbutanoyl-CoA + Ferredoxin (reduced form 4:2) | cytosol | - | - | -
ARABDI: L-fucose isomerase | D Arabinose ⇌ D-Ribulose | cytosol | 5.3.1.3 | WP_024889912.1 | -
CDGUNPD: 3,5-cyclic-nucleotide phosphodiesterase | H2O + Cyclic diguanosine monophosphate → H+ + 5-Phosphoguanylyl(3->5)guanosine | cytosol | - | WP_024890322.1 or WP_024890363.1 or WP_024890721.1 or WP_024891901.1 or WP_043689178.1 | -
CYTDH: Cytidine hydrolase | Cytidine + H2O → Cytosine + D-Ribose | cytosol | 3.2.2.8 | WP_024889237.1 | -
DHEDAA: 2,4-dihydroxyhept-2-ene-1,7-dioic acid aldolase | 2,4-Dihydroxyhept-2-enedioate → Pyruvate + Succinic semialdehyde | cytosol | 4.1.2.52 | - | -
DTARTD: D(-)-tartrate dehydratase | D-tartrate → H2O + Oxaloacetate | cytosol | 4.2.1.81 | WP_024889151.1 | -
FAO4: Fatty acid oxidation (Butanoyl-CoA ) | Butanoyl-CoA + FAD + H2O + NAD+ → Acetoacetyl-CoA + FADH2 + H+ + NADH | cytosol | - | WP_024889666.1 and WP_043690024.1 | -
FORCT: Formyl-CoA Transferase | Formyl-CoA + Oxalate ⇌ Formate + Oxalyl-CoA | cytosol | 2.8.3.16 | WP_024889567.1 | -
G3PD2: Glycerol-3-phosphate dehydrogenase (NADP) | Glycerol 3-phosphate + NADP+ ⇌ Dihydroxyacetone phosphate + H+ + NADPH | cytosol | 1.1.1.94 | WP_024888808.1 | -
ALKP: Alkaline phosphatase | Dihydroxyacetone phosphate + H2O → Dihydroxyacetone + Phosphate | cytosol | 3.1.3.2 | WP_043689965.1 or WP_052338417.1 | -
GALM2pp: Aldose-1-epimerase | Beta D-Galactose → D-Galactose | periplasm | 5.1.3.3 | WP_024889098.1 | -
GUI1: Glucuronate isomerase (D-glucuronate) | D-Glucuronate ⇌ D-Fructuronate | cytosol | 5.3.1.12 | WP_024891918.1 | -
MANAO: Mannonate oxidoreductase | D-Mannonate + NAD+ ⇌ D-Fructuronate + H+ + NADH | cytosol | 1.1.1.57 | WP_024891941.1 | -
GUI2: Glucuronate isomerase (D-galacturonate) | D-Galacturonate ⇌ D-Tagaturonate | cytosol | 5.3.1.12 | WP_024891918.1 | -
LACZ: B-galactosidase | H2O + Lactose → D-Galactose + D-Glucose | cytosol | 3.2.1.23 | WP_024891785.1 or WP_081770250.1 | -
GALKr: Galactokinase | ATP + D-Galactose ⇌ ADP + Alpha-D-Galactose 1-phosphate + H+ | cytosol | 2.7.1.6 | - | -
UGLT: UDPglucose--hexose-1-phosphate uridylyltransferase | Alpha-D-Galactose 1-phosphate + UDPglucose ⇌ D-Glucose 1-phosphate + UDPgalactose | cytosol | 2.7.7.12 | - | -
UDPG4E: UDPglucose 4-epimerase | UDPglucose ⇌ UDPgalactose | cytosol | 5.1.3.2 | WP_024891501.1 | -
XYLI2: Xylose isomerase | D-Glucose ⇌ D-Fructose | cytosol | 5.3.1.5 | WP_024891947.1 | -
HEX7: Hexokinase (D-fructose:ATP) | ATP + D-Fructose → ADP + D-Fructose 6-phosphate + H+ | cytosol | 2.7.1.4 | WP_024891839.1 | -
MAN6PI: Mannose-6-phosphate isomerase | D-Mannose 6-phosphate ⇌ D-Fructose 6-phosphate | cytosol | 5.3.1.8 | WP_024891481.1 | -
LACZpp: B-galactosidase | H2O + Lactose → D-Galactose + D-Glucose | periplasm | 3.2.1.23 | WP_024891785.1 | -
LCADi: Lactaldehyde dehydrogenase | H2O + L-Lactaldehyde + NAD+ → 2 H+ + L-Lactate + NADH | cytosol | 1.2.1.22 | WP_024888706.1 or WP_024888973.1 or WP_024888980.1 | -
LCARS: Lacaldehyde reductase (S-propane-1,2-diol forming) | H+ + L-Lactaldehyde + NADH ⇌ (S)-Propane-1,2-diol + NAD+ | cytosol | 1.1.1.77 | - | -
MNNH: D-mannonate hydrolyase | D-Mannonate → 2-Dehydro-3-deoxy-D-gluconate + H2O | cytosol | 4.2.1.8 | - | -
DDGLK: 2-dehydro-3-deoxygluconokinase | 2-Dehydro-3-deoxy-D-gluconate + ATP → 2-Dehydro-3-deoxy-D-gluconate 6-phosphate + ADP + H+ | cytosol | 2.7.1.45 | WP_024888738.1 | -
PGLYCP: Phosphoglycolate phosphatase | 2-Phosphoglycolate + H2O → Glycolate + Phosphate | cytosol | 3.1.3.18 | WP_024889142.1 or WP_024889460.1 or WP_024890650.1 | -
PMANM: Phosphomannomutase | D-Mannose 1-phosphate ⇌ D-Mannose 6-phosphate | cytosol | 5.4.2.8 | WP_024888864.1 | -
TRE6PS: Alpha,alpha-trehalose-phosphate synthase (UDP-forming) | D-Glucose 6-phosphate + UDPglucose → H+ + Alpha,alpha'-Trehalose 6-phosphate + UDP | cytosol | 2.4.1.15 | WP_024889350.1 | -
TRE6PP: Trehalose-phosphatase | H2O + Alpha,alpha'-Trehalose 6-phosphate → Phosphate + Trehalose | cytosol | 3.1.3.12 | WP_024889350.1 or WP_024889352.1 or WP_024890056.1 | -
TREH: Alpha,alpha-trehalase | H2O + Trehalose → 2 D-Glucose | cytosol | 3.2.1.28 | - | -
URIH: Uridine hydrolase | H2O + Uridine → D-Ribose + Uracil | cytosol | 3.2.2.3 | WP_024889237.1 | -
XYLI1: Xylose isomerase | D-Xylose ⇌ D-Xylulose | cytosol | 5.3.1.5 | WP_024891947.1 | -
XYLK: Xylulokinase | ATP + D-Xylulose → ADP + H+ + D-Xylulose 5-phosphate | cytosol | 2.7.1.17 | WP_024891948.1 | -

Genes: WP_024888725.1, WP_024888811.1, WP_024889739.1, WP_024891196.1, WP_043688887.1, WP_024889237.1, WP_043688965.1, WP_024888980.1, WP_024888973.1, WP_024888706.1, WP_024889959.1, WP_043689965.1, WP_052338417.1, WP_024889912.1, WP_024890322.1, WP_024890363.1, WP_024890721.1, WP_024891901.1, WP_043689178.1, WP_024888738.1, WP_024889151.1, WP_024889666.1, WP_043690024.1, WP_024889567.1, WP_024888808.1, WP_024889098.1, WP_024891918.1, WP_024891839.1, WP_024891785.1, WP_081770250.1, WP_024891481.1, WP_024891941.1, WP_024891186.1, WP_024891194.1, WP_024891193.1, WP_024891195.1, WP_024889152.1, WP_024890255.1, WP_024890258.1, WP_024890441.1, WP_024889142.1, WP_024889460.1, WP_024890650.1, WP_024888864.1, WP_024889080.1, WP_024889352.1, WP_024890056.1, WP_024888782.1, WP_024891473.1, WP_024889350.1, WP_024891501.1, WP_024891947.1, WP_024891948.1